LPS lipid A biosynthesis in Solemya velesiana gill symbiont

Class: Bacterial outer membrane biogenesis. Proteins placed by automatic annotation (unreviewed entries).

Member: UDP-N-acetylglucosamine diphosphorylase (EC 2.7.7.23); glucosamine-1-phosphate N-acetyltransferase (EC 2.3.1.157). Genes: glmU (BOW51_09685, A0A1T2KT02)
  N-acetyl-alpha-D-glucosamine 1-phosphate + UTP + H(+) = UDP-N-acetyl-alpha-D-glucosamine + diphosphate [RHEA:13509]
  alpha-D-glucosamine 1-phosphate + acetyl-CoA = N-acetyl-alpha-D-glucosamine 1-phosphate + CoA + H(+) [RHEA:13725]
Member: UDP-3-O-(3-hydroxymyristoyl)glucosamine N-acyltransferase (EC 2.3.1.191). Genes: lpxD (BOW51_04030, A0A1T2KW89)
  a UDP-3-O-[(3R)-3-hydroxyacyl]-alpha-D-glucosamine + a (3R)-hydroxyacyl-[ACP] = a UDP-2-N,3-O-bis[(3R)-3-hydroxyacyl]-alpha-D-glucosamine + holo-[ACP] + H(+) [RHEA:53836]
Member: lipid-A-disaccharide synthase (EC 2.4.1.182). Genes: lpxB (BOW51_04045, A0A1T2KW74)
  a lipid X + a UDP-2-N,3-O-bis[(3R)-3-hydroxyacyl]-alpha-D-glucosamine = a lipid A disaccharide + UDP + H(+) [RHEA:67828]
